L-lysine biosynthesis via DAP pathway in Marininema halotolerans

Class: Amino-acid biosynthesis. Proteins placed by automatic annotation (unreviewed entries).

Sub-pathway: (S)-tetrahydrodipicolinate from L-aspartate
Step 1 of 4: aspartate kinase (EC 2.7.2.4). Genes: SAMN05444972_104145 (A0A1I6R5W6), SAMN05444972_106210 (A0A1I6S8L6)
  L-aspartate + ATP = 4-phospho-L-aspartate + ADP [RHEA:23776]
Step 2 of 4: aspartate-semialdehyde dehydrogenase (EC 1.2.1.11). Genes: asd (SAMN05444972_104144, A0A1I6R5D1)
  L-aspartate 4-semialdehyde + phosphate + NADP(+) = 4-phospho-L-aspartate + NADPH + H(+) [RHEA:24284]
Step 3 of 4: 4-hydroxy-tetrahydrodipicolinate synthase (EC 4.3.3.7). Genes: dapA (SAMN05444972_104146, A0A1I6R5X6)
  L-aspartate 4-semialdehyde + pyruvate = (2S,4S)-4-hydroxy-2,3,4,5-tetrahydrodipicolinate + H2O + H(+) [RHEA:34171]
Step 4 of 4: 4-hydroxy-tetrahydrodipicolinate reductase (EC 1.17.1.8). Genes: dapB (SAMN05444972_11264, A0A1I6TZX5)
  (S)-2,3,4,5-tetrahydrodipicolinate + NAD(+) + H2O = (2S,4S)-4-hydroxy-2,3,4,5-tetrahydrodipicolinate + NADH + H(+) [RHEA:35323]
  (S)-2,3,4,5-tetrahydrodipicolinate + NADP(+) + H2O = (2S,4S)-4-hydroxy-2,3,4,5-tetrahydrodipicolinate + NADPH + H(+) [RHEA:35331]

Sub-pathway: LL-2,6-diaminopimelate from (S)-tetrahydrodipicolinate (acetylase route)
Step 1 of 3: tetrahydrodipicolinate N-acetyltransferase (EC 2.3.1.89). Genes: dapH (SAMN05444972_10572, A0A1I6RH06)
  (S)-2,3,4,5-tetrahydrodipicolinate + acetyl-CoA + H2O = L-2-acetamido-6-oxoheptanedioate + CoA [RHEA:13085]
Step 3 of 3: N-acetyldiaminopimelate deacetylase (EC 3.5.1.47). Genes: SAMN05444972_10570 (A0A1I6RG55)
  N-acetyl-(2S,6S)-2,6-diaminopimelate + H2O = (2S,6S)-2,6-diaminopimelate + acetate [RHEA:20405]

Sub-pathway: LL-2,6-diaminopimelate from (S)-tetrahydrodipicolinate (succinylase route)
Step 3 of 3: succinyl-diaminopimelate desuccinylase (EC 3.5.1.18). Genes: SAMN05444972_10844 (A0A1I6SUC6)
  N-succinyl-(2S,6S)-2,6-diaminopimelate + H2O = (2S,6S)-2,6-diaminopimelate + succinate [RHEA:22608]

Sub-pathway: DL-2,6-diaminopimelate from LL-2,6-diaminopimelate
Step 1 of 1: diaminopimelate epimerase (EC 5.1.1.7). Genes: dapF (SAMN05444972_10385, A0A1I6QDP4)
  (2S,6S)-2,6-diaminopimelate = meso-2,6-diaminopimelate [RHEA:15393]

Sub-pathway: L-lysine from DL-2,6-diaminopimelate
Step 1 of 1: diaminopimelate decarboxylase (EC 4.1.1.20). Genes: lysA (SAMN05444972_11134, A0A1I6TSJ0)
  meso-2,6-diaminopimelate + H(+) = L-lysine + CO2 [RHEA:15101]
